Lipopolysaccharide biosynthesis in unclassified Clostridiales 2 (metagenomic species pangenome msp_0961)
Subsystem of Gut microbiome atlas model msp_0961, a genome-scale metabolic model of unclassified Clostridiales 2 (metagenomic species pangenome msp_0961). It holds 3 reactions.
The model file names no subsystems; reactions are grouped by the subsystem or pathway that their identifiers have in BiGG, VMH, KEGG or MetaCyc, so a group may be only a fragment of its pathway.

- H2O + UDP-2,3-bis(3-hydroxytetradecanoyl)glucosamine → UMP + Lipid X in the cytosol. UDP-2,3-bis(3-hydroxytetradecanoyl)glucosamine diphosphatase (EC 3.6.1.-), no gene assigned.
- ATP + D-Glycero-D-manno-heptose1-phosphate ⇌ PPi + ADP-D-glycero-D-manno-heptose in the cytosol. D-glycero-D-manno-hepose 1-phosphate adenyltransferase (EC 2.7.-.-, 2.7.7.-), no gene assigned.
- ATP + D-Glycero-D-manno-heptose7-phosphate → ADP + D-Glycero-D-manno-heptose1-7-bisphosphate in the cytosol. D-glycero-D-manno-heptose 7-phosphate kinase (EC 2.7.-.-, 2.7.1.-), no gene assigned.